Protein biosynthesis > translation initiation > mRNA loading > mRNA unwinding factor (eIF4B)
Brassica rapa, MapMan bin assignment (PLAZA 5.0)

Identifier: 17.4.2.2
Parent bin: Protein biosynthesis > translation initiation > mRNA loading

Genes assigned to this bin (3):
- BraA08t35175Z
- BraA06t27121Z
- BraA09t41698Z
